A KEGG organism pathway
Organism: Acyrthosiphon pisum (pea aphid) (Eukaryotes > Animals > Insects > other Insecta)
Derived from the reference map by orthology, which does not show that the pathway is active here.

## Reaction sequence 1
Step 1: [Protein]-L-serine => (Xyl)1 (Ser)1. UDP-D-xylose + [Protein]-L-serine <=> UDP + G00154 (R05925, EC 2.4.2.26). Catalysed by protein xylosyltransferase: oxt (100163472).
Step 2: (Xyl)1 (Ser)1 => (Gal)1 (Xyl)1 (Ser)1. UDP-D-galactose + G00154 <=> UDP + G00155 (R05926, EC 2.4.1.133). Catalysed by xylosylprotein 4-beta-galactosyltransferase: beta4GalT7 (100159143).
Step 3: (Gal)1 (Xyl)1 (Ser)1 => (Gal)2 (Xyl)1 (Ser)1. UDP-D-galactose + G00155 <=> UDP + G00156 (R05927, EC 2.4.1.134). Catalysed by galactosylxylosylprotein 3-beta-galactosyltransferase: 100168819, 100574538.
Step 4: (Gal)2 (Xyl)1 (Ser)1 => (Gal)2 (GlcA)1 (Xyl)1 (Ser)1. UDP-D-glucuronate + G00156 <=> UDP + G00157 (R05928, EC 2.4.1.135). Catalysed by galactosylgalactosylxylosylprotein 3-beta-glucuronosyltransferase 3: GlcAT-I (100159562).

## Reaction sequence 2 (genes listed for only part of it)
Step 1: (Gal)2 (GlcA)1 (Xyl)1 (Ser)1 => (Gal)2 (GalNAc)1 (GlcA)1 (Xyl)1 (Ser)1. Reaction R05929. No gene is listed for this step.
Step 2: (Gal)2 (GalNAc)1 (GlcA)1 (Xyl)1 (Ser)1 => (Gal)2 (GalNAc)1 (GlcA)2 (Xyl)1 (Ser)1. UDP-D-glucuronate + G00158 <=> UDP + G00159 (R05931, EC 2.4.1.226). Catalysed by chondroitin polymerizing factor: Chpf (100166045); chondroitin sulfate synthase: 100158987.
Step 3: (Gal)2 (GalNAc)1 (GlcA)2 (Xyl)1 (Ser)1 => (Gal)2 (GalNAc)2 (GlcA)2 (Xyl)1 (Ser)1. UDP-N-acetyl-D-galactosamine + G00159 <=> UDP + G00160 (R05932, EC 2.4.1.175). Catalysed by chondroitin polymerizing factor: Chpf; chondroitin sulfate synthase: 100158987.

## Other genes on the map
  100160220: carbohydrate sulfotransferase 11 [K01017; EC 2.8.2.5]

The pathway described above: Glycosaminoglycan biosynthesis - chondroitin sulfate / dermatan sulfate - Acyrthosiphon pisum (pea aphid)
KEGG pathway api00532
Class: Metabolism > Glycan biosynthesis and metabolism

## Modules complete in this genome
  Glycosaminoglycan biosynthesis, linkage tetrasaccharide (M00057)
